SEMA4B: predicted functional interactions
Reactome functional interaction network. Organism: Homo sapiens.

SEMA4B has a predicted functional interaction (classifier score) with PLXNB1 (0.91), PLXNB2 (0.91), SEMA4A (0.91), SEMA4C (0.93), SEMA4D (0.91).